# Multi-process regulation > TOR (Target Of Rapamycin) signalling > TORC complex > phosphatidylinositol kinase component TOR

Organism: Anthoceros agrestis
Source: MapMan bin assignment (PLAZA 5.0)

Genes assigned to this bin (1):
- AagrBONN_evm.TU.Sc2ySwM_228.5412

Identifier: 27.10.1.1
Parent bin: Multi-process regulation > TOR (Target Of Rapamycin) signalling > TORC complex
